# Lipoic acid metabolism - Candidatus Phytoplasma australiense
KEGG pathway pal00785
Organism: Candidatus Phytoplasma australiense (Prokaryotes > Bacteria > Mycoplasmatota > Phytoplasma)
Projected from a reference pathway through KEGG orthologs, so not all of it need apply to this organism.
Class: Metabolism > Metabolism of cofactors and vitamins

[Pyruvate oxidation, pyruvate => acetyl-CoA (module M00307, complete in this genome)]
(1) Pyruvate + Thiamin diphosphate => 2-(alpha-Hydroxyethyl)thiamine diphosphate. Pyruvate + Thiamin diphosphate <=> 2-(alpha-Hydroxyethyl)thiamine diphosphate + CO2 (R00014, EC 1.2.4.1). Catalysed by pyruvate dehydrogenase E1 component subunit alpha: pdhA (PA0686); pyruvate dehydrogenase E1 component subunit beta: pdhB (PA0687).
(2) 2-(alpha-Hydroxyethyl)thiamine diphosphate + Enzyme N6-(lipoyl)lysine <=> [Dihydrolipoyllysine-residue acetyltransferase] S-acetyldihydrolipoyllysine + Thiamin diphosphate (R03270, EC 1.2.4.1). Catalysed by pyruvate dehydrogenase E1 component subunit alpha: pdhA; pyruvate dehydrogenase E1 component subunit beta: pdhB.
(3) [Dihydrolipoyllysine-residue acetyltransferase] S-acetyldihydrolipoyllysine => Acetyl-CoA + Enzyme N6-(dihydrolipoyl)lysine. Acetyl-CoA + Enzyme N6-(dihydrolipoyl)lysine <=> CoA + [Dihydrolipoyllysine-residue acetyltransferase] S-acetyldihydrolipoyllysine (R02569, EC 2.3.1.12). Catalysed by pyruvate dehydrogenase E2 component (dihydrolipoyllysine-residue acetyltransferase): pdhC (PA0688).
Alternative to steps 1-3: Pyruvate => Acetyl-CoA. Pyruvate + CoA + NAD+ <=> Acetyl-CoA + CO2 + NADH + H+ (R00209, EC 1.2.1.104). Catalysed by pyruvate dehydrogenase E1 component subunit alpha: pdhA; pyruvate dehydrogenase E1 component subunit beta: pdhB; dihydrolipoyl dehydrogenase: pdhD (PA0689); pyruvate dehydrogenase E2 component (dihydrolipoyllysine-residue acetyltransferase): pdhC.
(4) Enzyme N6-(dihydrolipoyl)lysine <=> Enzyme N6-(lipoyl)lysine. Enzyme N6-(dihydrolipoyl)lysine + NAD+ <=> Enzyme N6-(lipoyl)lysine + NADH + H+ (R07618, EC 1.8.1.4). Catalysed by dihydrolipoyl dehydrogenase: pdhD.

[Further reactions]
Dihydrolipoylprotein <=> Lipoylprotein. Dihydrolipoylprotein + NAD+ <=> Lipoylprotein + NADH + H+ (R03815, EC 1.8.1.4). Catalysed by dihydrolipoyl dehydrogenase: pdhD.
(R)-Lipoate => Lipoyl-AMP. ATP + (R)-Lipoate <=> Diphosphate + Lipoyl-AMP (R07770, EC 6.3.1.20). Catalysed by lipoate---protein ligase: lplA (PA0537).
Octanoic acid => [Lipoyl-carrier protein E2]-N6-octanoyl-L-lysine. ATP + Octanoic acid + Lipoyl-carrier protein E2 <=> [Lipoyl-carrier protein E2]-N6-octanoyl-L-lysine + AMP + Diphosphate (R12429, EC 6.3.1.20). Catalysed by lipoate---protein ligase: lplA.
(R)-Lipoate => Lipoylprotein. ATP + (R)-Lipoate + Glycine cleavage system H <=> Lipoylprotein + AMP + Diphosphate (R12433, EC 6.3.1.20). Catalysed by lipoate---protein ligase: lplA.
Dihydrolipoate => Dihydrolipoyl-AMP. ATP + Dihydrolipoate <=> Dihydrolipoyl-AMP + Diphosphate (R12434). Catalysed by lipoate---protein ligase: lplA.
(R)-Lipoate => Enzyme N6-(lipoyl)lysine. ATP + (R)-Lipoate + Lipoyl-carrier protein E2 <=> Enzyme N6-(lipoyl)lysine + AMP + Diphosphate (R12449, EC 6.3.1.20). Catalysed by lipoate---protein ligase: lplA.

[Modules complete in this genome]
Pyruvate oxidation, pyruvate => acetyl-CoA (M00307)
